Phytohormone action > signalling peptides > NCRP (non-cysteine-rich-peptide) category > CLE-peptide activity
Vanilla planifolia, MapMan bin assignment (PLAZA 5.0)

Identifier: 11.10.1.10
Parent bin: Phytohormone action > signalling peptides > NCRP (non-cysteine-rich-peptide) category
Child terms with annotated genes: Phytohormone action > signalling peptides > NCRP (non-cysteine-rich-peptide) category > CLE-peptide activity > CLE-precursor polypeptide (13)

Phytohormone action > signalling peptides > NCRP (non-cysteine-rich-peptide) category > CLE-peptide activity > CLE-precursor polypeptide (13):
HPP92_005199 HPP92_018488 HPP92_007997 HPP92_009312 HPP92_025985 HPP92_022785 HPP92_015940 HPP92_012062 HPP92_026005 HPP92_018473 HPP92_020145 HPP92_025062 HPP92_015915
